C5-Branched dibasic acid metabolism - Serratia fonticola GS2
KEGG pathway sfg00660
Organism: Serratia fonticola GS2 (Prokaryotes > Bacteria > Enterobacteria > Serratia)
Projected from a reference pathway through KEGG orthologs, so not all of it need apply to this organism.
Class: Metabolism > Carbohydrate metabolism

[Isoleucine biosynthesis, pyruvate => 2-oxobutanoate (module M00535, partly present)]
Step 1: Pyruvate => (R)-2-Methylmalate. Reaction R07399. No gene is listed for this step.
Step 2: (R)-2-Methylmalate <=> 2-Methylmaleate. (R)-2-Methylmalate <=> 2-Methylmaleate + H2O (R03896, EC 4.2.1.35). Catalysed by 3-isopropylmalate/(R)-2-methylmalate dehydratase large subunit: AV650_07530; 3-isopropylmalate/(R)-2-methylmalate dehydratase small subunit: leuD (AV650_07525).
Step 3: 2-Methylmaleate <=> D-erythro-3-Methylmalate. 2-Methylmaleate + H2O <=> D-erythro-3-Methylmalate (R03898, EC 4.2.1.35). Catalysed by 3-isopropylmalate/(R)-2-methylmalate dehydratase large subunit: AV650_07530; 3-isopropylmalate/(R)-2-methylmalate dehydratase small subunit: leuD.
Step 4: D-erythro-3-Methylmalate <=> 2-Oxobutanoate. 2-Oxobutanoate + CO2 + NADH + H+ <=> D-erythro-3-Methylmalate + NAD+ (R00994, EC 1.1.1.85). Catalysed by 3-isopropylmalate dehydrogenase: AV650_07535.

[Further reactions]
Pyruvate => (S)-2-Acetolactate. (S)-2-Acetolactate + CO2 <=> 2 Pyruvate (R00226, EC 2.2.1.6). Catalysed by acetolactate synthase I/II/III large subunit: AV650_04155, AV650_01575, AV650_07555, AV650_25285, AV650_07490; acetolactate synthase I/III small subunit: ilvH (AV650_07560), AV650_07485; acetolactate synthase II small subunit: ilvM (AV650_04160).
(S)-2-Acetolactate => (R)-Acetoin. (S)-2-Acetolactate <=> (R)-Acetoin + CO2 (R02948, EC 4.1.1.5). Catalysed by acetolactate decarboxylase: AV650_01570.
Itaconate <=> Itaconyl-CoA. ATP + Itaconate + CoA <=> ADP + Orthophosphate + Itaconyl-CoA (R02404, EC 6.2.1.5). Catalysed by succinyl-CoA synthetase alpha subunit: AV650_11270; succinyl-CoA synthetase beta subunit: sucC (AV650_11265).
